# Glycosylphosphatidylinositol (GPI)-anchor biosynthesis - Zerene cesonia (dogface butterfly)
KEGG pathway zce00563
Organism: Zerene cesonia (dogface butterfly) (Eukaryotes > Animals > Insects > Lepidoptera)
Projected from a reference pathway through KEGG orthologs, so not all of it need apply to this organism.
Class: Metabolism > Glycan biosynthesis and metabolism

Cell surface proteins can be attached to the cell membrane via the glycolipid structure called glycosylphosphatidylinositol (GPI) anchor. Hundreds of GPI-anchored proteins have been identified in many eukaryotes ranging from protozoa and fungi to mammals. All protein-linked GPI anchors share a common core structure, characterized by the substructure Man (a1-4) GlcN (a1-6) myo-inositol-1P-lipid. Biosynthesis of GPI anchors proceeds in three stages: (i) preassembly of a GPI precursor in the ER membrane, (ii) attachment of the GPI to the C-terminus of a newly synthesized protein in the lumen of the ER, and (iii) lipid remodeling and/or carbohydrate side-chain modifications in the ER and the Golgi. Defects of GPI anchor biosynthesis gene result in a genetic disorder, paroxysmal nocturnal hemoglobinuria.

## GPI-anchor remodeling (module M00983, complete in this genome)
1. C22970 => C22971. C22970 + H2O <=> C22971 + Hexadecanoic acid (R13398, EC 3.-.-.-). Catalysed by GPI inositol-deacylase: PGAP1 (119832386).
2. C22971 => C22963. C22971 + H2O <=> C22963 + Ethanolamine phosphate (R13399, EC 3.1.-.-). Catalysed by ethanolamine phosphate phosphodiesterase: 119829236, PGAP5 (119829806).
3. C22963 => C22964. C22963 + H2O <=> C22964 + Unsaturated fatty acid (R13394, EC 3.1.1.-). Catalysed by post-GPI attachment to proteins factor 3: PGAP3 (119834905).
4. C22964 => C22965. C22964 + Stearoyl-CoA <=> C22965 + CoA (R13396, EC 2.3.1.-). Catalysed by post-GPI attachment to proteins factor 2: 119833320, 119834402.

## GPI-anchor biosynthesis, core oligosaccharide (module M00065, partly present)
1. 1-Phosphatidyl-D-myo-inositol => (GlcNAc)1 (Ino-P)1. UDP-N-acetyl-D-glucosamine + 1-Phosphatidyl-D-myo-inositol <=> UDP + G00143 (R05916, EC 2.4.1.198). Catalysed by phosphatidylinositol N-acetylglucosaminyltransferase subunit A: PIG-A (119833593); phosphatidylinositol N-acetylglucosaminyltransferase subunit H: 119828508; phosphatidylinositol N-acetylglucosaminyltransferase subunit Q: PIG-Q (119832182); phosphatidylinositol N-acetylglucosaminyltransferase subunit P: PIG-P (119835349).
2. (GlcNAc)1 (Ino-P)1 => (GlcN)1 (Ino-P)1. G00143 + H2O <=> G00144 + Acetate (R05917, EC 3.5.1.89). Catalysed by N-acetylglucosaminylphosphatidylinositol deacetylase: PIG-L (119834621).
3. (GlcN)1 (Ino-P)1 => (GlcN)1 (Ino(acyl)-P)1. G00144 + Palmitoyl-CoA <=> G00145 + CoA (R05918, EC 2.3.-.-). Catalysed by glucosaminylphosphatidylinositol acyltransferase: 119829290.
4. (GlcN)1 (Ino(acyl)-P)1 => (GlcN)1 (Ino(acyl)-P)1 (Man)1. Dolichyl phosphate D-mannose + G00145 <=> Dolichyl phosphate + G00146 (R05919, EC 2.4.1.-). Catalysed by GPI mannosyltransferase 1 subunit M: PIG-M (119836087); GPI mannosyltransferase 1 subunit X: PIG-X (119830878).
5. (GlcN)1 (Ino(acyl)-P)1 (Man)1 <=> (GlcN)1 (Ino(acyl)-P)1 (Man)2. Reaction R12350. No gene is listed for this step.
6. (GlcN)1 (Ino(acyl)-P)1 (Man)2 <=> (GlcN)1 (Ino(acyl)-P)1 (Man)2 (EtN)1 (P)1. G13128 + Phosphatidylethanolamine <=> G00148 + 1,2-Diacyl-sn-glycerol (R12351, EC 2.7.-.-). Catalysed by GPI ethanolamine phosphate transferase 1: PIG-N (119829673).
7. (GlcN)1 (Ino(acyl)-P)1 (Man)2 (EtN)1 (P)1 => (GlcN)1 (Ino(acyl)-P)1 (Man)3 (EtN)1 (P)1. Dolichyl phosphate D-mannose + G00148 <=> Dolichyl phosphate + G00149 (R05922, EC 2.4.1.-). Catalysed by GPI mannosyltransferase 3: PIG-B (119837329).
8. (GlcN)1 (Ino(acyl)-P)1 (Man)3 (EtN)1 (P)1 => (GlcN)1 (Ino(acyl)-P)1 (Man)3 (EtN)2 (P)2. Phosphatidylethanolamine + G00149 <=> 1,2-Diacyl-sn-glycerol + G13044 (R08107, EC 2.7.-.-). Catalysed by GPI ethanolamine phosphate transferase 2/3 subunit F: PIG-F (119838320); GPI ethanolamine phosphate transferase 3 subunit O: PIG-O (119831851).
9. (GlcN)1 (Ino(acyl)-P)1 (Man)3 (EtN)2 (P)2 => (GlcN)1 (Ino(acyl)-P)1 (Man)3 (EtN)3 (P)3. Phosphatidylethanolamine + G13044 <=> 1,2-Diacyl-sn-glycerol + G13152 (R12702, EC 2.7.-.-). Catalysed by GPI ethanolamine phosphate transferase 2/3 subunit F: PIG-F; ethanolamine phosphate transferase 2 subunit G: PIG-G (119831872).

## Further reactions
* Dolichyl phosphate D-mannose + (GlcN)1 (Ino(acyl)-P)1 (Man)3 (EtN)1 (P)1 => (GlcN)1 (Ino(acyl)-P)1 (Man)4 (EtN)1 (P)1. Dolichyl phosphate D-mannose + G00149 <=> Dolichyl phosphate + G00140 (R07129, EC 2.4.1.-). Catalysed by GPI mannosyltransferase 4: PIG-Z (119838858).
* (GlcN)1 (Ino(acyl)-P)1 (Man)4 (EtN)1 (P)1 + Phosphatidylethanolamine => (GlcN)1 (Ino(acyl)-P)1 (Man)4 (EtN)2 (P)2. Phosphatidylethanolamine + G00140 <=> 1,2-Diacyl-sn-glycerol + G00141 (R05923, EC 2.7.-.-). Catalysed by GPI ethanolamine phosphate transferase 2/3 subunit F: PIG-F; GPI ethanolamine phosphate transferase 3 subunit O: PIG-O.
* (GlcN)1 (Ino(acyl)-P)1 (Man)4 (EtN)2 (P)2 + Phosphatidylethanolamine => (GlcN)1 (Ino(acyl)-P)1 (Man)4 (EtN)3 (P)3. Phosphatidylethanolamine + G00141 <=> 1,2-Diacyl-sn-glycerol + G00151 (R05924, EC 2.7.-.-). Catalysed by GPI ethanolamine phosphate transferase 2/3 subunit F: PIG-F; ethanolamine phosphate transferase 2 subunit G: PIG-G.
* C22972 => Hexadecanoic acid + C22966. C22972 + H2O <=> C22966 + Hexadecanoic acid (R12687, EC 3.-.-.-). Catalysed by GPI inositol-deacylase: PGAP1.
* C22966 => C22967. C22966 + H2O <=> C22967 + Unsaturated fatty acid (R13395, EC 3.1.1.-). Catalysed by post-GPI attachment to proteins factor 3: PGAP3.

## Other genes on the map
* GAA1 (119837051): glycosylphosphatidylinositol anchor attachment 1 protein [K05289]
* PIG-K (119831696): putative GPI-anchor transamidase [K05290]
* PIG-S (119833336): GPI transamidase component PIG-S isoform X1 [K05291]
* PIG-T (119829592): GPI transamidase component PIG-T [K05292]
* PIG-U (119829621): phosphatidylinositol glycan anchor biosynthesis class U protein [K05293]

## Compounds on the reference map, across all species
Palmitoyl-CoA; Hexadecanoic acid; Ethanolamine phosphate; Phosphatidylethanolamine; Stearoyl-CoA; 1-Phosphatidyl-D-myo-inositol; Cerotoyl-CoA; C22963; C22964; C22965; C22966; C22967; C22968; C22970; C22971; C22972; (GlcN)1 (Ino(acyl)-P)1 (Man)4 (EtN)1 (P)1; (GlcN)1 (Ino(acyl)-P)1 (Man)4 (EtN)2 (P)2; (GlcN)1 (Ino(acyl)-P)1 (Man)4 (EtN)3 (P)3 (protein)1; (GlcNAc)1 (Ino-P)1; (GlcN)1 (Ino-P)1; (GlcN)1 (Ino(acyl)-P)1; (GlcN)1 (Ino(acyl)-P)1 (Man)1; (GlcN)1 (Ino(acyl)-P)1 (Man)2 (EtN)1 (P)1; (GlcN)1 (Ino(acyl)-P)1 (Man)3 (EtN)1 (P)1; (GlcN)1 (Ino(acyl)-P)1 (Man)4 (EtN)3 (P)3; UDP-N-acetyl-D-glucosamine; Dolichyl phosphate D-mannose; 6-(alpha-D-glucosaminyl)-1D-myo-inositol; (GlcN)1 (Ino(acyl)-P)1 (Man)3 (EtN)2 (P)2; (GlcN)1 (Man)3 (EtN)2 (P)2 (protein)1 (Ino-P)1; (GlcN)1 (Ino(acyl)-P)1 (Man)2; (GlcN)1 (Ino(acyl)-P)1 (Man)3 (EtN)3 (P)3 (protein)1; (GlcN)1 (Man)3 (EtN)3 (P)3 (protein)1 (Ino-P)1; (GlcN)1 (Ino(acyl)-P)1 (Man)3 (EtN)3 (P)3; (GalNAc)1 (GlcN)1 (Man)3 (EtN)2 (P)2 (protein)1 (Ino-P)1; (Gal)1 (GalNAc)1 (GlcN)1 (Man)3 (EtN)2 (P)2 (protein)1 (Ino-P)1; (Gal)1 (GalNAc)1 (GlcN)1 (Man)3 (Neu5Ac)1 (EtN)2 (P)2 (protein)1 (Ino-P)1; (GlcN)1 (Man)4 (EtN)3 (P)3 (protein)1 (Ino-P)1; (GlcN)1 (Man)4 (EtN)3 (P)3 (protein)1 (Cer)1 (Ino-P)1; (GlcN)1 (Man)4 (EtN)2 (P)2 (protein)1 (Cer)1 (Ino-P)1; (GlcN)1 (Man)4 (EtN)1 (P)1 (protein)1 (Cer)1 (Ino-P)1; (GlcN)1 (Man)5 (EtN)1 (P)1 (protein)1 (Cer)1 (Ino-P)1; (GlcN)1 (Man)4 (EtN)2 (P)2 (protein)1 (Ino-P)1; (GlcN)1 (Man)4 (EtN)1 (P)1 (protein)1 (Ino-P)1

## Modules complete in this genome
* GPI-anchor remodeling (M00983)

## Related pathways
* N-Glycan biosynthesis; Glycerophospholipid metabolism
